A KEGG organism pathway
Organism: Thermomonospora curvata (Prokaryotes > Bacteria > Actinomycetota > Thermomonospora)
Derived from the reference map by orthology, which does not show that the pathway is active here.

[Genes]
- Tcur_3056: hypothetical protein [K08642; EC 3.4.24.-]
- Tcur_2640: phospho-2-dehydro-3-deoxyheptonate aldolase [K01626; EC 2.5.1.54]
- Tcur_0446: extracellular solute-binding protein family 1 [K02055]
- Tcur_3377: extracellular solute-binding protein family 1 [K02055]
- Tcur_0448: binding-protein-dependent transport systems inner membrane component [K02053]
- Tcur_0447: binding-protein-dependent transport systems inner membrane component [K02054]
- Tcur_0449: spermidine/putrescine ABC transporter ATPase subunit [K02052]
- Tcur_2859: Extracellular ligand-binding receptor [K01999]
- Tcur_3164: inner-membrane translocator [K01997]
- Tcur_2858: inner-membrane translocator [K01997]
- Tcur_0758: inner-membrane translocator [K01997]
- Tcur_3489: inner-membrane translocator [K01997]
- Tcur_0757: inner-membrane translocator [K01998]
- Tcur_3165: inner-membrane translocator [K01998]
- Tcur_2857: inner-membrane translocator [K01998]
- Tcur_3163: ABC transporter related protein [K01995]
- Tcur_2856: ABC transporter related protein [K01995]
- Tcur_0759: ABC transporter related protein [K01995]
- Tcur_3488: ABC transporter related protein [K01995]
- Tcur_0760: ABC transporter related protein [K01996]
- Tcur_3162: ABC transporter related protein [K01996]
- Tcur_2855: ABC transporter related protein [K01996]
- Tcur_3487: ABC transporter related protein [K01996]
- Tcur_2436: Pectate lyase/Amb allergen [K01728; EC 4.2.2.2]
- Tcur_1238: AMP-dependent synthetase and ligase [K01897; EC 6.2.1.3]
- Tcur_1581: AMP-dependent synthetase and ligase [K01897; EC 6.2.1.3]
- Tcur_3839: AMP-dependent synthetase and ligase [K01897; EC 6.2.1.3]
- Tcur_3051: AMP-dependent synthetase and ligase [K01897; EC 6.2.1.3]
- Tcur_1727: AMP-dependent synthetase and ligase [K01897; EC 6.2.1.3]
- Tcur_3984: AMP-dependent synthetase and ligase [K01897; EC 6.2.1.3]
- Tcur_0812: AMP-dependent synthetase and ligase [K01897; EC 6.2.1.3]
- Tcur_2702: AMP-dependent synthetase and ligase [K01897; EC 6.2.1.3]
- Tcur_2707: AMP-dependent synthetase and ligase [K01897; EC 6.2.1.3]
- Tcur_3122: AMP-dependent synthetase and ligase [K01897; EC 6.2.1.3]
- Tcur_4850: transcriptional regulator, Crp/Fnr family [K10914]
- Tcur_1167: transcriptional regulator, Crp/Fnr family [K10914]
- Tcur_1118: transcriptional regulator, Crp/Fnr family [K10914]
- Tcur_2257: transcriptional regulator, Crp/Fnr family [K10914]
- Tcur_2296: extracellular solute-binding protein family 5 [K02035]
- Tcur_2719: extracellular solute-binding protein family 5 [K02035]
- Tcur_4716: extracellular solute-binding protein family 5 [K02035]
- Tcur_4973: extracellular solute-binding protein family 5 [K02035]
- Tcur_2297: binding-protein-dependent transport systems inner membrane component [K02033]
- Tcur_2717: binding-protein-dependent transport systems inner membrane component [K02033]
- Tcur_4715: binding-protein-dependent transport systems inner membrane component [K02033]
- Tcur_2716: binding-protein-dependent transport systems inner membrane component [K02034]
- Tcur_4714: binding-protein-dependent transport systems inner membrane component [K02034]
- Tcur_2295: binding-protein-dependent transport systems inner membrane component [K02034]
- Tcur_4713: oligopeptide/dipeptide ABC transporter, ATPase subunit [K02031]
- Tcur_2298: oligopeptide/dipeptide ABC transporter, ATPase subunit [K02031]
- Tcur_3276: oligopeptide/dipeptide ABC transporter, ATPase subunit [K02031]
- Tcur_2715: ABC transporter related protein [K02031]
- Tcur_2299: oligopeptide/dipeptide ABC transporter, ATPase subunit [K02032]
- Tcur_1703: 60 kDa inner membrane insertion protein [K03217]
- Tcur_4982: 60 kDa inner membrane insertion protein [K03217]
- Tcur_3221: protein-export membrane protein SecD [K12257]
- Tcur_4357: preprotein translocase, SecE subunit [K03073]
- Tcur_2201: preprotein translocase, SecG subunit [K03075]
- Tcur_4301: preprotein translocase, SecY subunit [K03076]
- Tcur_2112: preprotein translocase, YajC subunit [K03210]
- Tcur_4035: preprotein translocase, SecA subunit [K03070; EC 7.4.2.8]
- Tcur_3428: signal recognition particle-docking protein FtsY [K03110]
- Tcur_3424: signal recognition particle protein [K03106; EC 3.6.5.4]
- Tcur_4647: Lantibiotic dehydratase domain protein [K20483; EC 3.13.2.4]
- Tcur_4648: Lanthionine synthetase C family protein [K20484; EC 3.13.2.4]
- Tcur_1236: peptidase S8 and S53 subtilisin kexin sedolisin [K20486; EC 3.4.21.-]

Name of this pathway: Quorum sensing - Thermomonospora curvata
KEGG pathway tcu02024
Class: Cellular Processes > Cellular community - prokaryotes
